Organism: Embleya hyalina. Proteins placed by automatic annotation (unreviewed entries).

Member: cytochrome-c oxidase (EC 7.1.1.9). Genes: ctaD1 (EHYA_03976, A0A401YNV5)
  4 Fe(II)-[cytochrome c] + O2 + 8 H(+)(in) = 4 Fe(III)-[cytochrome c] + 2 H2O + 4 H(+)(out) [RHEA:11436]

Pathway: oxidative phosphorylation (energy metabolism) in Embleya hyalina.
